Organism: Agromyces hippuratus. Proteins placed by automatic annotation (unreviewed entries).

Sub-pathway: UDP from UMP (UMPK route)
Step 1 of 1: UMP kinase (EC 2.7.4.22). Genes: pyrH (BJY17_001043, A0A852WQS0)
  UMP + ATP = UDP + ADP [RHEA:24400]

Sub-pathway: CTP from UDP
Step 2 of 2: CTP synthase (glutamine hydrolyzing) (EC 6.3.4.2). Genes: BJY17_000355 (A0A852WPY0)
  UTP + L-glutamine + ATP + H2O = CTP + L-glutamate + ADP + phosphate + 2 H(+) [RHEA:26426]

Pathway: CTP biosynthesis via de novo pathway (pyrimidine metabolism) in Agromyces hippuratus.
